One subsystem of AGORA2 Corynebacterium glucuronolyticum ATCC 51866, a genome-scale metabolic model of Corynebacterium glucuronolyticum ATCC 51866, version 2.01: 10 reactions and 8 genes.

1. 2 dehydropantoate formaldehyde lyase 3 methyl 2 oxobutanoate forming
   2-Dehydropantoate <=> 3-methyl-2-oxobutanoate + formaldehyde  (cytosol)
   Genes: HMPREF0293_RS10395

2. acyl-carrier protein synthase, EC 2.7.8.7
   apoprotein + CoA => acyl carrier protein + H+ + adenosine 3,5-bismonophosphate(4-)  (cytosol)
   Genes: HMPREF0293_RS11485

3. 2-dehydropantoate 2-reductase, EC 1.1.1.169
   2-Dehydropantoate + H+ + NADPH => NADP+ + (R)-Pantoate  (cytosol)
   Genes: 548478.3.27.peg

4. Pantothenate Kinase, EC 2.7.1.33
   ATP + (R)-Pantothenate => D-4-Phosphopantothenate + ADP + H+  (cytosol)
   Genes: 548478.3.2160_7.peg

5. Phosphopantothenate-Cysteine Ligase, EC 6.3.2.-, 6.3.2.5
   D-4-Phosphopantothenate + ATP + L-cysteine => N-((R)-4-Phosphopantothenoyl)-L-cysteine + AMP + H+ + Diphosphate  (cytosol)
   Genes: HMPREF0293_RS04310

6. Phosphopantothenoylcysteine Decarboxylase, EC 4.1.1.36
   N-((R)-4-Phosphopantothenoyl)-L-cysteine + H+ => CO2 + Pantetheine 4-phosphate  (cytosol)
   Genes: 548478.3.867.peg

7. Phosphopantetheine Adenylyltransferase (Ec 2.7.7.3)
   ATP + H+ + Pantetheine 4-phosphate => Dephospho-CoA + Diphosphate  (cytosol)
   Genes: 548478.3.2407_15.peg

8. Dephospho Coenzyme A Kinase, EC 2.7.1.24
   ATP + Dephospho-CoA => ADP + CoA + H+  (cytosol)
   Genes: 548478.3.2421_12.peg

9. ATP:Pantothenate 4-Phosphotransferase, EC 2.7.1.33
   ATP + pantetheine <=> ADP + H+ + Pantetheine 4-phosphate  (cytosol)
   Genes: 548478.3.2160_7.peg

10. (R)-4-Phosphopantothenate:L-Cysteine Ligase Ec:6.3.2.5
   D-4-Phosphopantothenate + CTP + L-cysteine => N-((R)-4-Phosphopantothenoyl)-L-cysteine + CMP + H+ + Diphosphate  (cytosol)
   Genes: 548478.3.867.peg

Genes: HMPREF0293_RS10395, HMPREF0293_RS11485, 548478.3.2421_12.peg, 548478.3.27.peg, 548478.3.2160_7.peg, 548478.3.867.peg, HMPREF0293_RS04310, 548478.3.2407_15.peg

Subsystem: CoA synthesis